A KEGG organism pathway
Organism: Acromyrmex echinatior (Panamanian leafcutter ant) (Eukaryotes > Animals > Insects > Hymenoptera)
The steps and any description are KEGG's general ones. This genome's genes are matched to them by orthology.

## Reaction sequence 1
1. Palmitoyl-CoA => 3-Dehydrosphinganine. Palmitoyl-CoA + L-Serine <=> 3-Dehydrosphinganine + CoA + CO2 (R01281, EC 2.3.1.50). Catalysed by serine palmitoyltransferase: lace (105147366), Spt-I (105153433).
2. 3-Dehydrosphinganine => Sphinganine. Sphinganine + NADP+ <=> 3-Dehydrosphinganine + NADPH + H+ (R02978, EC 1.1.1.102). Catalysed by 3-dehydrosphinganine reductase: Kdsr (105148451).
3. Sphinganine => Dihydroceramide. Acyl-CoA + Sphinganine <=> CoA + Dihydroceramide (R06517, EC 2.3.1.291). Catalysed by sphingoid base N-palmitoyltransferase: schlank (105147584).
4. Dihydroceramide => N-Acylsphingosine. Dihydroceramide + 2 Ferrocytochrome b5 + Oxygen + 2 H+ <=> N-Acylsphingosine + 2 Ferricytochrome b5 + 2 H2O (R06519, EC 1.14.19.17). Catalysed by sphingolipid 4-desaturase/C4-monooxygenase: ifc (105146118).
5. N-Acylsphingosine => Sphingosine. N-Acylsphingosine + H2O <=> Fatty acid + Sphingosine (R01494, EC 3.5.1.23). Catalysed by alkaline ceramidase: bwa (105152817); neutral ceramidase: CDase (105154112).

## Reaction sequence 2
1. Sphingosine => Sphingosine 1-phosphate. Sphingosine + ATP <=> Sphingosine 1-phosphate + ADP (R01926, EC 2.7.1.91). Catalysed by sphingosine kinase: Sk2 (105146244).
2. Sphingosine 1-phosphate => Ethanolamine phosphate. Sphingosine 1-phosphate <=> Ethanolamine phosphate + Hexadecenal (R06516, EC 4.1.2.27). Catalysed by sphinganine-1-phosphate aldolase: Sply (105146521).

## Further reactions
- Dihydroceramide => Sphinganine. Dihydroceramide + H2O <=> Fatty acid + Sphinganine (R06518, EC 3.5.1.23). Catalysed by neutral ceramidase: CDase.
- Sphinganine => Sphinganine 1-phosphate. ATP + Sphinganine <=> ADP + Sphinganine 1-phosphate (R02976, EC 2.7.1.91). Catalysed by sphingosine kinase: Sk2.
- Sphinganine 1-phosphate => Ethanolamine phosphate. Sphinganine 1-phosphate <=> Ethanolamine phosphate + Hexadecanal (R02464, EC 4.1.2.27). Catalysed by sphinganine-1-phosphate aldolase: Sply.
- Sphinganine 1-phosphate => Sphinganine. Sphinganine 1-phosphate + H2O <=> Sphinganine + Orthophosphate (R06520, EC 3.1.3.4). Catalysed by phospholipid phosphatase: wun (105143264), 105150848; sphingosine-1-phosphate phosphatase 1: 105148862.
- Phytoceramide => Phytosphingosine. Phytoceramide + H2O <=> Fatty acid + Phytosphingosine (R06528, EC 3.5.1.23). Catalysed by neutral ceramidase: CDase.
- N-Acylsphingosine => Ceramide 1-phosphate. ATP + N-Acylsphingosine <=> ADP + Ceramide 1-phosphate (R01495, EC 2.7.1.138). Catalysed by ceramide kinase: Cerk (105151775).
- Ceramide 1-phosphate => N-Acylsphingosine. Ceramide 1-phosphate + H2O <=> N-Acylsphingosine + Orthophosphate (R06522, EC 3.1.3.4). Catalysed by phospholipid phosphatase: wun, 105150848; sphingosine-1-phosphate phosphatase 1: 105148862.
- Sphingomyelin => N-Acylsphingosine. Sphingomyelin + H2O <=> N-Acylsphingosine + Choline phosphate (R02541, EC 3.1.4.12). Catalysed by sphingomyelin phosphodiesterase: 105146683, 105151251; sphingomyelin phosphodiesterase 2: nSMase (105148466); sphingomyelin phosphodiesterase 4: 105149433.
- N-Acylsphingosine <=> Sphingomyelin. N-Acylsphingosine + Phosphatidylcholine <=> Sphingomyelin + 1,2-Diacyl-sn-glycerol (R08969, EC 2.7.8.27). Catalysed by sphingomyelin synthase / ceramide phosphoethanolamine synthase / phosphatidylethanolamine phospholipase C: 105151108.
- N-Acylsphingosine => Ceramide phosphoethanolamine. Phosphatidylethanolamine + N-Acylsphingosine <=> Ceramide phosphoethanolamine + 1,2-Diacyl-sn-glycerol (R13541, EC 2.7.8.48). Catalysed by sphingomyelin synthase / ceramide phosphoethanolamine synthase / phosphatidylethanolamine phospholipase C: 105151108.
- Sphingosine => N-Acylsphingosine. Acyl-CoA + Sphingosine <=> CoA + N-Acylsphingosine (R01496, EC 2.3.1.291). Catalysed by sphingoid base N-palmitoyltransferase: schlank.
- Glucosylceramide => N-Acylsphingosine. Glucosylceramide + H2O <=> D-Glucose + N-Acylsphingosine (R01498, EC 3.2.1.45). Catalysed by glucosylceramidase: 105151800, 105151815.
- Lactosylceramide => Glucosylceramide. Lactosylceramide + H2O <=> Glucosylceramide + D-Galactose (R03355, EC 3.2.1.23). Catalysed by beta-galactosidase: 105153952.
- Gangliotriaosylceramide-II3 sulfate => Lactosylceramide sulfate. Gangliotriaosylceramide-II3 sulfate + H2O <=> Lactosylceramide sulfate + N-Acetyl-D-galactosamine (R12963, EC 3.2.1.52). Catalysed by hexosaminidase: Hexo1 (105143484), 105153057.
- Sphingosine 1-phosphate => Sphingosine. Sphingosine 1-phosphate + H2O <=> Sphingosine + Orthophosphate (R06521, EC 3.1.3.4). Catalysed by phospholipid phosphatase: wun, 105150848; sphingosine-1-phosphate phosphatase 1: 105148862.
- Globoside => alpha-D-Galactosyl-(1->4)-beta-D-galactosyl-(1->4)-beta-D-glucosyl-(1<->1)-ceramide. alpha-D-Galactosyl-(1->4)-beta-D-galactosyl-(1->4)-beta-D-glucosyl-(1<->1)-ceramide + N-Acetyl-D-galactosamine <=> Globoside + H2O (R04184, EC 3.2.1.52). Catalysed by hexosaminidase: Hexo1, 105153057.
- D-Galactosyl-N-acetyl-D-galactosaminyl-(N-acetylneuraminyl)-D-galactosyl-D-glucosylceramide => N-Acetyl-D-galactosaminyl-(N-acetylneuraminyl)-D-galactosyl-D-glucosylceramide. D-Galactosyl-N-acetyl-D-galactosaminyl-(N-acetylneuraminyl)-D-galactosyl-D-glucosylceramide + H2O <=> N-Acetyl-D-galactosaminyl-(N-acetylneuraminyl)-D-galactosyl-D-glucosylceramide + D-Galactose (R04633, EC 3.2.1.23). Catalysed by beta-galactosidase: 105153952.
- N-Acetyl-D-galactosaminyl-(N-acetylneuraminyl)-D-galactosyl-D-glucosylceramide => GM3. N-Acetyl-D-galactosaminyl-(N-acetylneuraminyl)-D-galactosyl-D-glucosylceramide + H2O <=> GM3 + N-Acetyl-D-galactosamine (R04586, EC 3.2.1.52). Catalysed by hexosaminidase: Hexo1, 105153057.
- GA1 => GA2. GA1 + H2O <=> GA2 + D-Galactose (R05112, EC 3.2.1.23). Catalysed by beta-galactosidase: 105153952.
- GA2 => Lactosylceramide. GA2 + H2O <=> Lactosylceramide + N-Acetyl-D-galactosamine (R03492, EC 3.2.1.52). Catalysed by hexosaminidase: Hexo1, 105153057.
- D-Glucosylsphingosine => Sphingosine. D-Glucosylsphingosine + H2O <=> D-Glucose + Sphingosine (R13178, EC 3.2.1.45). Catalysed by glucosylceramidase: 105151800, 105151815.

## Other genes on the map
- 105149817: proactivator polypeptide-like [K12382]
- 105149818: prosaposin-like [K12382]

This pathway is Sphingolipid metabolism - Acromyrmex echinatior (Panamanian leafcutter ant).
KEGG pathway aec00600
Class: Metabolism > Lipid metabolism

## Modules complete in this genome
- Sphingosine biosynthesis (M00099)
- Sphingosine degradation (M00100)
- Ceramide biosynthesis (M00094)
